A KEGG organism pathway
Organism: Xanthomonas translucens pv. undulosa (Prokaryotes > Bacteria > other Gammaproteobacteria > Xanthomonas)
The steps and any description are KEGG's general ones. This genome's genes are matched to them by orthology.

Reactions
  UDP-N-acetyl-alpha-D-glucosamine => UDP-N-acetyl-3-(1-carboxyvinyl)-D-glucosamine. Phosphoenolpyruvate + UDP-N-acetyl-alpha-D-glucosamine <=> UDP-N-acetyl-3-(1-carboxyvinyl)-D-glucosamine + Orthophosphate (R00660, EC 2.5.1.7). Catalysed by UDP-N-acetylglucosamine 1-carboxyvinyltransferase: FD63_13115.
  UDP-N-acetyl-3-(1-carboxyvinyl)-D-glucosamine => UDP-N-acetylmuramate. UDP-N-acetylmuramate + NAD+ <=> UDP-N-acetyl-3-(1-carboxyvinyl)-D-glucosamine + NADH + H+ (R03191, EC 1.3.1.98). Catalysed by UDP-N-acetylmuramate dehydrogenase: FD63_07695.
  UDP-N-acetylmuramate => UDP-N-acetylmuramoyl-L-alanine. ATP + UDP-N-acetylmuramate + L-Alanine <=> ADP + Orthophosphate + UDP-N-acetylmuramoyl-L-alanine (R03193, EC 6.3.2.8). Catalysed by UDP-N-acetylmuramate--alanine ligase: murC (FD63_16000).
  UDP-N-acetylmuramoyl-L-alanyl-gamma-D-glutamyl-L-lysine + D-Alanyl-D-alanine => UDPMurNAc(oyl-L-Ala-D-gamma-Glu-L-Lys-D-Ala-D-Ala). ATP + UDP-N-acetylmuramoyl-L-alanyl-gamma-D-glutamyl-L-lysine + D-Alanyl-D-alanine <=> ADP + Orthophosphate + UDPMurNAc(oyl-L-Ala-D-gamma-Glu-L-Lys-D-Ala-D-Ala) (R04573, EC 6.3.2.10). Catalysed by UDP-N-acetylmuramoyl-tripeptide--D-alanyl-D-alanine ligase: FD63_16020.
  UDPMurNAc(oyl-L-Ala-D-gamma-Glu-L-Lys-D-Ala-D-Ala) + di-trans,poly-cis-Undecaprenyl phosphate => MurAc(oyl-L-Ala-D-gamma-Glu-L-Lys-D-Ala-D-Ala)-diphospho-undecaprenol. UDPMurNAc(oyl-L-Ala-D-gamma-Glu-L-Lys-D-Ala-D-Ala) + di-trans,poly-cis-Undecaprenyl phosphate <=> UMP + MurAc(oyl-L-Ala-D-gamma-Glu-L-Lys-D-Ala-D-Ala)-diphospho-undecaprenol (R05629, EC 2.7.8.13). Catalysed by phospho-N-acetylmuramoyl-pentapeptide-transferase: FD63_16015.
  MurAc(oyl-L-Ala-D-gamma-Glu-L-Lys-D-Ala-D-Ala)-diphospho-undecaprenol => Undecaprenyl-diphospho-N-acetylmuramoyl-(N-acetylglucosamine)-L-alanyl-gamma-D-glutamyl-L-lysyl-D-alanyl-D-alanine. MurAc(oyl-L-Ala-D-gamma-Glu-L-Lys-D-Ala-D-Ala)-diphospho-undecaprenol + UDP-N-acetyl-alpha-D-glucosamine <=> Undecaprenyl-diphospho-N-acetylmuramoyl-(N-acetylglucosamine)-L-alanyl-gamma-D-glutamyl-L-lysyl-D-alanyl-D-alanine + UDP (R05662, EC 2.4.1.227). Catalysed by UDP-N-acetylglucosamine--N-acetylmuramyl-(pentapeptide) pyrophosphoryl-undecaprenol N-acetylglucosamine transferase: FD63_16005.
  UDP-N-acetylmuramoyl-L-alanyl-D-glutamate => UDP-N-acetylmuramoyl-L-alanyl-gamma-D-glutamyl-meso-2,6-diaminopimelate. ATP + UDP-N-acetylmuramoyl-L-alanyl-D-glutamate + meso-2,6-Diaminoheptanedioate <=> ADP + Orthophosphate + UDP-N-acetylmuramoyl-L-alanyl-gamma-D-glutamyl-meso-2,6-diaminopimelate (R02788, EC 6.3.2.13). Catalysed by UDP-N-acetylmuramoyl-L-alanyl-D-glutamate--2,6-diaminopimelate ligase: FD63_16025.
  UDP-N-acetylmuramoyl-L-alanyl-gamma-D-glutamyl-meso-2,6-diaminopimelate + D-Alanyl-D-alanine => UDP-N-acetylmuramoyl-L-alanyl-D-glutamyl-6-carboxy-L-lysyl-D-alanyl-D-alanine. ATP + UDP-N-acetylmuramoyl-L-alanyl-gamma-D-glutamyl-meso-2,6-diaminopimelate + D-Alanyl-D-alanine <=> ADP + Orthophosphate + UDP-N-acetylmuramoyl-L-alanyl-D-glutamyl-6-carboxy-L-lysyl-D-alanyl-D-alanine (R04617, EC 6.3.2.10). Catalysed by UDP-N-acetylmuramoyl-tripeptide--D-alanyl-D-alanine ligase: FD63_16020.
  UDP-N-acetylmuramoyl-L-alanyl-D-glutamyl-6-carboxy-L-lysyl-D-alanyl-D-alanine + di-trans,poly-cis-Undecaprenyl phosphate => Undecaprenyl-diphospho-N-acetylmuramoyl-L-alanyl-D-glutamyl-meso-2,6-diaminopimeloyl-D-alanyl-D-alanine. UDP-N-acetylmuramoyl-L-alanyl-D-glutamyl-6-carboxy-L-lysyl-D-alanyl-D-alanine + di-trans,poly-cis-Undecaprenyl phosphate <=> UMP + Undecaprenyl-diphospho-N-acetylmuramoyl-L-alanyl-D-glutamyl-meso-2,6-diaminopimeloyl-D-alanyl-D-alanine (R05630, EC 2.7.8.13). Catalysed by phospho-N-acetylmuramoyl-pentapeptide-transferase: FD63_16015.
  Undecaprenyl-diphospho-N-acetylmuramoyl-L-alanyl-D-glutamyl-meso-2,6-diaminopimeloyl-D-alanyl-D-alanine => Undecaprenyl-diphospho-N-acetylmuramoyl-(N-acetylglucosamine)-L-alanyl-D-glutamyl-meso-2,6-diaminopimeloyl-D-alanyl-D-alanine. Undecaprenyl-diphospho-N-acetylmuramoyl-L-alanyl-D-glutamyl-meso-2,6-diaminopimeloyl-D-alanyl-D-alanine + UDP-N-acetyl-alpha-D-glucosamine <=> Undecaprenyl-diphospho-N-acetylmuramoyl-(N-acetylglucosamine)-L-alanyl-D-glutamyl-meso-2,6-diaminopimeloyl-D-alanyl-D-alanine + UDP (R05032, EC 2.4.1.227). Catalysed by UDP-N-acetylglucosamine--N-acetylmuramyl-(pentapeptide) pyrophosphoryl-undecaprenol N-acetylglucosamine transferase: FD63_16005.
  UDP-N-acetylmuramoyl-L-alanine => UDP-N-acetyl-alpha-D-muramoyl-L-alanyl-L-glutamate. ATP + UDP-N-acetylmuramoyl-L-alanine + L-Glutamate <=> ADP + Orthophosphate + UDP-N-acetyl-alpha-D-muramoyl-L-alanyl-L-glutamate (R12272, EC 6.3.2.53). Catalysed by UDP-N-acetylmuramoyl-L-alanine---L-glutamate ligase: murD (FD63_12880).
  UDP-N-acetyl-alpha-D-muramoyl-L-alanyl-L-glutamate => UDP-N-acetylmuramoyl-L-alanyl-D-glutamate. ATP + UDP-N-acetyl-alpha-D-muramoyl-L-alanyl-L-glutamate + H2O <=> AMP + Diphosphate + UDP-N-acetylmuramoyl-L-alanyl-D-glutamate (R12271, EC 5.1.1.23). Catalysed by UDP-N-acetyl-alpha-D-muramoyl-L-alanyl-L-glutamate epimerase: FD63_12885.
  UDP-N-acetyl-3-(1-carboxyvinyl)-D-glucosamine => UDP-N-acetylmuramate. UDP-N-acetylmuramate + NADP+ <=> UDP-N-acetyl-3-(1-carboxyvinyl)-D-glucosamine + NADPH + H+ (R03192, EC 1.3.1.98). Catalysed by UDP-N-acetylmuramate dehydrogenase: FD63_07695.
  D-Alanine <=> D-Alanyl-D-alanine. ATP + 2 D-Alanine <=> ADP + Orthophosphate + D-Alanyl-D-alanine (R01150, EC 6.3.2.4). Catalysed by D-alanine-D-alanine ligase: FD63_01145, FD63_15995.
  trans,trans-Farnesyl diphosphate => di-trans,poly-cis-Undecaprenyl diphosphate. trans,trans-Farnesyl diphosphate + 8 Isopentenyl diphosphate <=> di-trans,poly-cis-Undecaprenyl diphosphate + 8 Diphosphate (R06447, EC 2.5.1.31). Catalysed by undecaprenyl diphosphate synthase: FD63_12275.
  di-trans,poly-cis-Undecaprenyl diphosphate => di-trans,poly-cis-Undecaprenyl phosphate. di-trans,poly-cis-Undecaprenyl diphosphate + H2O <=> di-trans,poly-cis-Undecaprenyl phosphate + Orthophosphate (R05627, EC 3.6.1.27). Catalysed by undecaprenyl-diphosphatase: FD63_00970; undecaprenyl-diphosphatase: FD63_04175.

Other genes on the map
  FD63_13450: peptidoglycan transglycosylase [K03814; EC 2.4.99.28]
  FD63_04980: penicillin-binding protein [K05365; EC 2.4.99.28, 3.4.16.4]
  FD63_04650: penicillin-binding protein [K05367; EC 2.4.99.28]
  FD63_16010: cell division protein FtsW [K03588; EC 2.4.99.28]
  FD63_03105: rod shape-determining protein RodA [K05837; EC 2.4.99.28]
  FD63_03100: penicillin-binding protein [K05515; EC 3.4.16.4]
  FD63_16030: cell division protein [K03587; EC 3.4.16.4]
  FD63_03135: D-alanyl-D-alanine carboxypeptidase [K07258; EC 3.4.16.4]
  FD63_05285: peptidase [K07260; EC 3.4.17.14]

Name of this pathway: Peptidoglycan biosynthesis - Xanthomonas translucens pv. undulosa
KEGG pathway xtn00550
Class: Metabolism > Glycan biosynthesis and metabolism

Peptidoglycan is a macromolecule made of long aminosugar strands cross-linked by short peptides. It forms the cell wall in bacteria surrounding the cytoplasmic membrane. The glycan strands are typically comprised of repeating N-acetylglucosamine (GlcNAc) and N-acetylmuramic acid (MurNAc) disaccharides. Each MurNAc is linked to a peptide of three to five amino acid residues. Disaccharide subunits are first assembled on the cytoplasmic side of the bacterial membrane on a polyisoprenoid anchor (lipid I and II). Polymerization of disaccharide subunits by transglycosylases and cross-linking of glycan strands by transpeptidases occur on the other side of the membrane. Bacterial cell wall biosynthesis inhibitors form a major class of antibiotics.
